Propanoyl-CoA degradation in Amycolatopsis rhizosphaerae

Class: Metabolic intermediate metabolism. Proteins placed by automatic annotation (unreviewed entries).

Sub-pathway: succinyl-CoA from propanoyl-CoA
Step 3 of 3: methylmalonyl-CoA mutase (EC 5.4.99.2). Genes: mutA (FNH05_17845, A0A558CIH5)
  (R)-methylmalonyl-CoA = succinyl-CoA [RHEA:22888]
